Glyoxylate and dicarboxylate metabolism - Taylorella asinigenitalis MCE3
KEGG pathway tas00630
Organism: Taylorella asinigenitalis MCE3 (Prokaryotes > Bacteria > Betaproteobacteria > Taylorella)
The steps and any description are KEGG's general ones. This genome's genes are matched to them by orthology.
Class: Metabolism > Carbohydrate metabolism

[Glyoxylate cycle (module M00012, partly present)]
(1) Acetyl-CoA + Oxaloacetate <=> Citrate. Citrate + CoA <=> Acetyl-CoA + H2O + Oxaloacetate (R00351, EC 2.3.3.1). Catalysed by citrate synthase: TASI_1018.
(2) Citrate <=> cis-Aconitate. Citrate <=> cis-Aconitate + H2O (R01325, EC 4.2.1.3). Catalysed by aconitate hydratase 2 / 2-methylisocitrate dehydratase: TASI_0659.
(3) cis-Aconitate <=> Isocitrate. Isocitrate <=> cis-Aconitate + H2O (R01900, EC 4.2.1.3). Catalysed by aconitate hydratase 2 / 2-methylisocitrate dehydratase: TASI_0659.
(4) Isocitrate => Glyoxylate. Reaction R00479. No gene is listed for this step.
(5) Acetyl-CoA + Glyoxylate => (S)-Malate. Reaction R00472 or R00473 then R10612. No gene is listed for this step.
(6) (S)-Malate <=> Oxaloacetate. (S)-Malate + NAD+ <=> Oxaloacetate + NADH + H+ (R00342, EC 1.1.1.37). Catalysed by malate dehydrogenase: TASI_1024.

[Further reactions]
  2-Phosphoglycolate => Glycolate. 2-Phosphoglycolate + H2O <=> Glycolate + Orthophosphate (R01334, EC 3.1.3.18). Catalysed by phosphoglycolate phosphatase: TASI_0530.
  Hydrogen peroxide => Oxygen. 2 Hydrogen peroxide <=> Oxygen + 2 H2O (R00009, EC 1.11.1.6). Catalysed by catalase: TASI_1292.
  Glyoxylate + L-Glutamate => 2-Oxoglutarate + Glycine. Glycine + 2-Oxoglutarate <=> Glyoxylate + L-Glutamate (R00372, EC 2.6.1.-). Catalysed by 2-aminoadipate transaminase: TASI_0658.
  Glyoxylate => Glycine. L-Alanine + Glyoxylate <=> Pyruvate + Glycine (R00369, EC 2.6.1.-). Catalysed by 2-aminoadipate transaminase: TASI_0658.
  Glycine => L-Serine. 5,10-Methylenetetrahydrofolate + Glycine + H2O <=> Tetrahydrofolate + L-Serine (R00945, EC 2.1.2.1). Catalysed by glycine hydroxymethyltransferase: TASI_1367.
  Glycine => Ammonia. Glycine + Tetrahydrofolate + NAD+ <=> 5,10-Methylenetetrahydrofolate + Ammonia + CO2 + NADH + H+ (R01221, EC 1.4.1.27). Catalysed by glycine cleavage system P protein (glycine dehydrogenase): TASI_0325; dihydrolipoyl dehydrogenase: TASI_0901, TASI_0981; glycine cleavage system T protein (aminomethyltransferase): TASI_0323; glycine cleavage system H protein: TASI_0324.
  L-Glutamate => L-Glutamine. ATP + L-Glutamate + Ammonia <=> ADP + Orthophosphate + L-Glutamine (R00253, EC 6.3.1.2). Catalysed by glutamine synthetase: TASI_1108.
  Acetate => Acetyl-CoA. ATP + Acetate + CoA <=> AMP + Diphosphate + Acetyl-CoA (R00235, EC 6.2.1.1). Catalysed by acetyl-CoA synthetase: TASI_0627.
  N-Formylderivatives => Formate. 10-Formyltetrahydrofolate + H2O <=> Formate + Tetrahydrofolate (R00944, EC 3.5.1.10). Catalysed by formyltetrahydrofolate deformylase: TASI_0306.

[Modules complete in this genome]
  Glycine cleavage system (M00621)
